Pathway: Fructose and mannose metabolism - Dehalogenimonas formicexedens
KEGG pathway dfo00051
Organism: Dehalogenimonas formicexedens (Prokaryotes > Bacteria > Chloroflexota > Dehalogenimonas)
Projected from a reference pathway through KEGG orthologs, so not all of it need apply to this organism.
Class: Metabolism > Carbohydrate metabolism

GDP-Man biosynthesis, Fru-6P => GDP-Man (module M01000, partly present):
1) D-Fructose 6-phosphate <=> D-Mannose 6-phosphate. D-Mannose 6-phosphate <=> D-Fructose 6-phosphate (R00772, EC 5.3.1.8). Catalysed by glucose/mannose-6-phosphate isomerase: pgi-pmi (Dform_00227).
2) D-Mannose 6-phosphate <=> D-Mannose 1-phosphate. Reaction R01818. No gene is listed for this step.
3) D-Mannose 1-phosphate => GDP-mannose. GTP + D-Mannose 1-phosphate <=> Diphosphate + GDP-mannose (R00885, EC 2.7.7.13). Catalysed by mannose-1-phosphate guanylyltransferase: Dform_01191.

Further reactions:
* D-Fructose 6-phosphate => D-Fructose 1,6-bisphosphate. ATP + D-Fructose 6-phosphate <=> ADP + D-Fructose 1,6-bisphosphate (R00756, EC 2.7.1.11). Catalysed by 6-phosphofructokinase 1: pfkA (Dform_01426).
* D-Fructose 1,6-bisphosphate => D-Fructose 6-phosphate. D-Fructose 1,6-bisphosphate + H2O <=> D-Fructose 6-phosphate + Orthophosphate (R00762, EC 3.1.3.11). Catalysed by fructose 1,6-bisphosphate aldolase/phosphatase: Dform_01193.
* D-Fructose 1,6-bisphosphate <=> D-Glyceraldehyde 3-phosphate. D-Fructose 1,6-bisphosphate <=> Glycerone phosphate + D-Glyceraldehyde 3-phosphate (R01068, EC 4.1.2.13). Catalysed by fructose 1,6-bisphosphate aldolase/phosphatase: Dform_01193.
* D-Glyceraldehyde 3-phosphate <=> Glycerone phosphate (R01015, EC 5.3.1.1). Catalysed by triosephosphate isomerase (TIM): tpiA (Dform_00838).
* D-Fructose 1-phosphate <=> Glycerone phosphate + D-Glyceraldehyde (R02568, EC 4.1.2.13). Catalysed by fructose 1,6-bisphosphate aldolase/phosphatase: Dform_01193.
* GDP-mannose => 2-(alpha-D-Mannosyl)-3-phosphoglycerate. GDP-mannose + 3-Phospho-D-glycerate <=> GDP + 2-(alpha-D-Mannosyl)-3-phosphoglycerate (R05768, EC 2.4.1.217). Catalysed by mannosyl-3-phosphoglycerate synthase: Dform_01049.
* D-Sorbitol <=> D-Fructose. D-Sorbitol + NAD+ <=> D-Fructose + NADH + H+ (R00875, EC 1.1.1.14). Catalysed by L-iditol 2-dehydrogenase: gutB (Dform_00570).
* L-Fuculose 1-phosphate => (S)-Lactaldehyde + Glycerone phosphate. L-Fuculose 1-phosphate <=> Glycerone phosphate + (S)-Lactaldehyde (R02262, EC 4.1.2.17). Catalysed by L-fuculose-phosphate aldolase: fucA (Dform_00021).
* D-Allose 6-phosphate <=> D-Allulose 6-phosphate (R09030, EC 5.3.1.6). Catalysed by ribose 5-phosphate isomerase B: rpiB (Dform_00724), rpiB (Dform_00795).
